EMBL GEMs Saccharophagus degradans 2 40: Amino Acid Metabolism
Organism: Saccharophagus degradans 2 40
4 reactions and 5 genes.
The model file names no subsystems; reactions are grouped by the subsystem or pathway that their identifiers have in BiGG, VMH, KEGG or MetaCyc, so a group may be only a fragment of its pathway.

1. Carboxyspermidine dehydrogenase (CSPMDDH), EC 1.5.1.43
   L-Aspartate 4-semialdehyde + H+ + NADPH + Putrescine → H2O + NADP+ + Carboxyspermidine  (cytosol)
   Genes: WP_011468079.1

2. Carboxynorspermidine decarboxylase (CSPMDDC), EC 4.1.1.96
   H+ + Carboxyspermidine → CO2 + Spermidine  (cytosol)
   Genes: WP_011468078.1

3. Ornithine transacetylase (ORNTAC), EC 2.3.1.35
   N2-Acetyl-L-ornithine + L-Glutamate ⇌ N-Acetyl-L-glutamate + Ornithine  (cytosol)
   Genes: WP_011467340.1 or WP_011468125.1

4. Phosphoserine:homoserine phosphotransferase (STPT1)
   L-Homoserine + O-Phospho-L-serine → O-Phospho-L-homoserine + L-Serine  (cytosol)
   Genes: WP_011470094.1

Genes: WP_011468078.1, WP_011468079.1, WP_011467340.1, WP_011468125.1, WP_011470094.1